Nucleotide salvage pathway in Propionibacterium acidipropionici ATCC 4875
Subsystem of AGORA2 Propionibacterium acidipropionici ATCC 4875, a genome-scale metabolic model of Propionibacterium acidipropionici ATCC 4875, version 2.01. It holds 4 reactions and 4 genes.
Reactions are grouped by the subsystem they have in other AGORA2 strains.

- Adenine + 5-Phospho-alpha-D-ribose 1-diphosphate => AMP + Diphosphate in the cytoplasm. Adenine Phosphoribosyltransferase (EC 2.4.2.7, 2.4.2.8), encoded by g.25121.CDS.1703. Rhea 16612; KEGG R00190; MetaNetX MNXR95482.
- Guanine + 5-Phospho-alpha-D-ribose 1-diphosphate => GMP + Diphosphate in the cytoplasm. Guanine Phosphoribosyltransferase (EC 2.4.2.22, 2.4.2.7, 2.4.2.8), encoded by g.25121.CDS.2892 or g.25121.CDS.1812. Rhea 25427; KEGG R01229; MetaNetX MNXR100409.
- Hypoxanthine + 5-Phospho-alpha-D-ribose 1-diphosphate => IMP + Diphosphate in the cytoplasm. Hypoxanthine Phosphoribosyltransferase (Hypoxanthine) (EC 2.4.2.8), encoded by g.25121.CDS.2892. Rhea 17976; KEGG R01132; MetaNetX MNXR100752.
- 5-Phospho-alpha-D-ribose 1-diphosphate + uracil => Diphosphate + UMP in the cytoplasm. uracil phosphoribosyltransferase (EC 2.4.2.9), encoded by g.25121.CDS.1137 and g.25121.CDS.1137. KEGG R00966; MetaNetX MNXR105142.

Genes: g.25121.CDS.1703, g.25121.CDS.2892, g.25121.CDS.1812, g.25121.CDS.1137